Pyrimidine metabolism in Alkalibacterium subtropicum DSM 23664
Subsystem of EMBL GEMs Alkalibacterium subtropicum DSM 23664, a genome-scale metabolic model of Alkalibacterium subtropicum DSM 23664. It holds 4 reactions and 3 genes.
The model file names no subsystems; reactions are grouped by the subsystem or pathway that their identifiers have in BiGG, VMH, KEGG or MetaCyc, so a group may be only a fragment of its pathway.

- Cytosine + Alpha-D-Ribose 1-phosphate => Cytidine + Phosphate in the cytosol. Pyrimidine-nucleoside phosphorylase (cytosine) (EC 2.4.2.2), encoded by WP_091529611.1.
- Cytidine + ITP => CMP + H+ + IDP in the cytosol. ITP:cytidine 5'-phosphotransferase (EC 2.7.1.48), encoded by WP_091527871.1.
- H+ + IDP + Phosphoenolpyruvate => ITP + Pyruvate in the cytosol. Pyruvate kinase(5) (EC 2.7.1.40), encoded by WP_091530846.1.
- ITP + Uridine => H+ + IDP + UMP in the cytosol. Uridine kinase (ITP:Uridine) (EC 2.7.1.48), encoded by WP_091527871.1.